# Carbohydrate metabolism > starch metabolism > degradation > hydrolysis and phosphorolysis > amylase activities > beta amylase

Organism: Brassica oleracea
Source: MapMan bin assignment (PLAZA 5.0)

Genes assigned to this bin (11):
- BolC1t02487H
- BolC2t07692H
- BolC3t13532H
- BolC3t14054H
- BolC3t17611H
- BolC4t23284H
- BolC7t41691H
- BolC7t45368H
- BolC8t48275H
- BolC9t52978H
- BolC9t58648H

Identifier: 3.2.3.3.1.2
Parent bin: Carbohydrate metabolism > starch metabolism > degradation > hydrolysis and phosphorolysis > amylase activities
